# Glycerolipid metabolism - Paraburkholderia atlantica CCGE1002
KEGG pathway bge00561
Organism: Paraburkholderia atlantica CCGE1002 (Prokaryotes > Bacteria > Betaproteobacteria > Paraburkholderia)
Genes are placed on KEGG's reference pathway by orthology. The organism may not use every step.
Class: Metabolism > Lipid metabolism

Reactions:
  1-Acyl-sn-glycerol 3-phosphate => Phosphatidate. Phosphatidate + CoA <=> 1-Acyl-sn-glycerol 3-phosphate + Acyl-CoA (R02241, EC 2.3.1.51). Catalysed by 1-acyl-sn-glycerol-3-phosphate acyltransferase: BC1002_0404, BC1002_0428, BC1002_0605.
  1-Acylglycerol => Glycerol. 1-Acylglycerol + H2O <=> Glycerol + Fatty acid (R01351, EC 3.1.1.23). Catalysed by acylglycerol lipase: BC1002_2219.
  Glycerol => sn-Glycerol 3-phosphate. ATP + Glycerol <=> ADP + sn-Glycerol 3-phosphate (R00847, EC 2.7.1.30). Catalysed by glycerol kinase: BC1002_2590.
  Acyl phosphate + sn-Glycerol 3-phosphate => 1-Acyl-sn-glycerol 3-phosphate. Acyl phosphate + sn-Glycerol 3-phosphate <=> 1-Acyl-sn-glycerol 3-phosphate + Orthophosphate (R12241, EC 2.3.1.275). Catalysed by acyl phosphate:glycerol-3-phosphate acyltransferase: BC1002_2466.
  1,2-Diacyl-sn-glycerol => Phosphatidate. ATP + 1,2-Diacyl-sn-glycerol <=> ADP + Phosphatidate (R02240, EC 2.7.1.107). Catalysed by diacylglycerol kinase (ATP): BC1002_0933, BC1002_1060.
  1,2-Diacyl-sn-glycerol => 1,2-Diacyl-3-alpha-D-glucosyl-sn-glycerol. UDP-glucose + 1,2-Diacyl-sn-glycerol <=> UDP + 1,2-Diacyl-3-alpha-D-glucosyl-sn-glycerol (R10850, EC 2.4.1.337). Catalysed by 1,2-diacylglycerol 3-alpha-glucosyltransferase/glucuronosyltransferase: BC1002_0934.
  Glycerone => Glycerone phosphate. ATP + Glycerone <=> ADP + Glycerone phosphate (R01011, EC 2.7.1.29). Catalysed by triose/dihydroxyacetone kinase / FAD-AMP lyase (cyclizing): BC1002_5340.
  Glycerone => Glycerone phosphate. Phosphoenolpyruvate + Glycerone <=> Pyruvate + Glycerone phosphate (R01012, EC 2.7.1.121). Catalysed by phosphoenolpyruvate---glycerone phosphotransferase subunit DhaK: BC1002_6402; phosphoenolpyruvate---glycerone phosphotransferase subunit DhaL: BC1002_6401.
  D-Glyceraldehyde <=> D-Glycerate. D-Glyceraldehyde + NAD+ + H2O <=> D-Glycerate + NADH + H+ (R01752, EC 1.2.1.3). Catalysed by aldehyde dehydrogenase (NAD+): BC1002_0792, BC1002_1150, BC1002_4543, BC1002_6197, BC1002_3382.
  D-Glycerate => 2-Phospho-D-glycerate. D-Glycerate + ATP <=> 2-Phospho-D-glycerate + ADP (R08572, EC 2.7.1.165). Catalysed by glycerate 2-kinase: BC1002_1453.
  Glycerol <=> D-Glyceraldehyde. Glycerol + NADP+ <=> D-Glyceraldehyde + NADPH + H+ (R01041, EC 1.1.1.2). Catalysed by alcohol dehydrogenase (NADP+): BC1002_3732.
  Acyl-[acyl-carrier protein] => Acyl phosphate. Acyl-[acyl-carrier protein] + Orthophosphate <=> Acyl phosphate + Acyl-carrier protein (R12240, EC 2.3.1.274). Catalysed by phosphate acyltransferase: BC1002_2144.
